# Nucleotide metabolism > purines > salvage pathway

Organism: Musa acuminata
Source: MapMan bin assignment (PLAZA 5.0)

Nucleotide metabolism > purines > salvage pathway > adenine phosphoribosyltransferase (9):
Ma04_g39070 Ma07_g07130 Ma05_g01630 Ma04_g23980 Ma03_g20610 Ma02_g20330 Ma08_g10990 Ma08_g18500 Ma11_g04020

Nucleotide metabolism > purines > salvage pathway > hypoxanthine/guanine phosphoribosyltransferase (1):
Ma06_g02490

Nucleotide metabolism > purines > salvage pathway > adenosine kinase (2):
Ma02_g00740, Ma04_g28470

Identifier: 6.1.3
Parent bin: Nucleotide metabolism > purines
Child terms with annotated genes: Nucleotide metabolism > purines > salvage pathway > adenine phosphoribosyltransferase (9); Nucleotide metabolism > purines > salvage pathway > hypoxanthine/guanine phosphoribosyltransferase (1); Nucleotide metabolism > purines > salvage pathway > adenosine kinase (2)
